Polypeptide chain elongation in Microbacterium oleivorans

Class: Protein biosynthesis. Proteins placed by automatic annotation (unreviewed entries).

Other members. Genes: efp (BW34_00365, A0A031FZV3)
